Protein homeostasis > ubiquitin-proteasome system > ubiquitin-fold protein deconjugation
Panicum hallii, MapMan bin assignment (PLAZA 5.0)

Identifier: 19.2.3
Parent bin: Protein homeostasis > ubiquitin-proteasome system
Child terms with annotated genes: Protein homeostasis > ubiquitin-proteasome system > ubiquitin-fold protein deconjugation > ubiquitin deconjugation (44); Protein homeostasis > ubiquitin-proteasome system > ubiquitin-fold protein deconjugation > SUMO deconjugation (11); Protein homeostasis > ubiquitin-proteasome system > ubiquitin-fold protein deconjugation > RUB deconjugation (15); Protein homeostasis > ubiquitin-proteasome system > ubiquitin-fold protein deconjugation > UFM deconjugation (1)

Protein homeostasis > ubiquitin-proteasome system > ubiquitin-fold protein deconjugation > ubiquitin deconjugation (44):
Pahal.7G134000 Pahal.6G306200 Pahal.4G050000 Pahal.7G241100 Pahal.2G323200 Pahal.3G432500 Pahal.6G274600 Pahal.6G282800 Pahal.1G449700 Pahal.1G050000 Pahal.1G047300 Pahal.1G277800 Pahal.3G502600 Pahal.9G308700 Pahal.2G312500 Pahal.9G241900 Pahal.9G571000 Pahal.4G301300 Pahal.5G284200 Pahal.7G141100 Pahal.8G157000 Pahal.1G331800 Pahal.9G520500 Pahal.7G149600 Pahal.9G042300
Pahal.7G172900 Pahal.5G142300 Pahal.2G294600 Pahal.1G430300 Pahal.6G238600 Pahal.3G430700 Pahal.9G573500 Pahal.1G452800 Pahal.1G103700 Pahal.6G258500 Pahal.2G034000 Pahal.2G477500 Pahal.7G332400 Pahal.7G329700 Pahal.7G314500 Pahal.2G031500 Pahal.9G002500 Pahal.4G060800 Pahal.5G054900

Protein homeostasis > ubiquitin-proteasome system > ubiquitin-fold protein deconjugation > SUMO deconjugation (11):
- Pahal.1G443400
- Pahal.2G482400
- Pahal.3G035500
- Pahal.3G491300
- Pahal.4G247700
- Pahal.5G085600
- Pahal.5G167100
- Pahal.5G355000
- Pahal.8G109400
- Pahal.9G222900
- Pahal.9G470400

Protein homeostasis > ubiquitin-proteasome system > ubiquitin-fold protein deconjugation > RUB deconjugation (15):
- Pahal.1G331800
- Pahal.1G452800
- Pahal.2G377100
- Pahal.5G093100
- Pahal.5G410100
- Pahal.6G017500
- Pahal.6G251800
- Pahal.6G272100
- Pahal.6G306200
- Pahal.7G241100
- Pahal.7G320000
- Pahal.7G329700
- Pahal.9G567000
- Pahal.9G606400
- Pahal.9G631600

Protein homeostasis > ubiquitin-proteasome system > ubiquitin-fold protein deconjugation > UFM deconjugation (1):
- Pahal.3G367400
